536633.7 (emmamglass/ProbioticsAndWomensHealth): Folate biosynthesis
Organism: Blautia glucerasea
9 reactions and 12 genes.
The model file names no subsystems; reactions are grouped by the subsystem or pathway that their identifiers have in BiGG, VMH, KEGG or MetaCyc, so a group may be only a fragment of its pathway.
Gene identifiers with a prefix, such as hco:LOKO_02855, appear to be sequence matches in KEGG and can belong to other species.

- L-Glutamine + Chorismate ⇌ ADC + L-Glutamate in the cytosol. Aminodeoxychorismate Synthase (EC 2.6.1.85), encoded by hco:LOKO_02855.
- Dihydropteroate + ATP + L-Glutamate → Dihydrofolate + ADP + Phosphate + H+ in the cytosol. 7,8-dihydrofolate synthetase (EC 6.3.2.12, 6.3.2.17), encoded by erm:EYR00_09860 or blab:EYS05_00595 or rum:CK1_32570.
- ADC → Pyruvate + H+ + ABEE in the cytosol. Aminodeoxychorismate Lyase (EC 4.1.3.38), no gene assigned.
- H2O + GTP → 8-amino-2,12,12-trihydroxy-4,4a,5a,6,9,10,11,11a,12,12a-decahydro-[1,3,2]dioxaphosphinino[4',5':5,6]pyrano[3,2-g]pteridine 2-oxide + PPi + H+ in the cytosol. Molybdenum Cofactor Biosynthesis Protein 1 (EC 4.1.99.18), encoded by rto:RTO_15470 or pace:A6070_02180 or daf:Desaf_1797 or mpz:Marpi_1498 or mtuh:I917_06110 or mpy:Mpsy_0101.
- H2O + GTP → Formamidopyrimidine nucleoside triphosphate + H+ in the cytosol. Gtp 8,9-Hydrolase (EC 3.5.4.16), encoded by ful:C4N20_06915.
- H2O + Formamidopyrimidine nucleoside triphosphate ⇌ 2,5-Diaminopyrimidine nucleoside triphosphate + Formate + H+ in the cytosol. Formamidopyrimidine Nucleoside Triphosphate Amidohydrolase (EC 3.5.4.16), encoded by ful:C4N20_06915.
- 2,5-Diaminopyrimidine nucleoside triphosphate ⇌ 2,5-Diamino-6-(5'-triphosphoryl-3',4'-trihydroxy-2'-oxopentyl)- amino-4-oxopyrimidine in the cytosol. 2,5-Diaminopyrimidine Nucleoside Triphosphate Mutase (EC 3.5.4.16), encoded by ful:C4N20_06915.
- 2,5-Diamino-6-(5'-triphosphoryl-3',4'-trihydroxy-2'-oxopentyl)- amino-4-oxopyrimidine → 7,8-Dihydroneopterin 3'-triphosphate + H2O in the cytosol. 2-Amino-4-Hydroxy-6-(Erythro-1,2,3-Trihydroxypropyl) Dihydropteridine Triphosphate Hydrolase (EC 3.5.4.16), encoded by ful:C4N20_06915.
- 3 H2O + 7,8-Dihydroneopterin 3'-triphosphate → Dihydroneopterin + 3 Phosphate + 2 H+ in the cytosol. 2-Amino-4-Hydroxy-6-(Erythro-1,2,3-Trihydroxypropyl) Dihydropteridine Triphosphate Phosphohydrolase (Alkaline Optimum) (EC 3.1.3.1), encoded by pmo:Pmob_1448.